1-deoxy-D-xylulose 5-phosphate biosynthesis in Prauserella marina

Class: Metabolic intermediate biosynthesis. Proteins placed by automatic annotation (unreviewed entries).

Sub-pathway: 1-deoxy-D-xylulose 5-phosphate from D-glyceraldehyde 3-phosphate and pyruvate
Step 1 of 1: 1-deoxy-D-xylulose-5-phosphate synthase (EC 2.2.1.7). Genes: dxs (SAMN05421630_101620, A0A222VP02)
  D-glyceraldehyde 3-phosphate + pyruvate + H(+) = 1-deoxy-D-xylulose 5-phosphate + CO2 [RHEA:12605]
